ABC transporters - Myotis lucifugus (little brown bat)
KEGG pathway mlf02010
Organism: Myotis lucifugus (little brown bat) (Eukaryotes > Animals > Mammals > Chiroptera)
Projected from a reference pathway through KEGG orthologs, so not all of it need apply to this organism.
Class: Environmental Information Processing > Membrane transport

The ATP-binding cassette (ABC) transporters form one of the largest known protein families, and are widespread in bacteria, archaea, and eukaryotes. They couple ATP hydrolysis to active transport of a wide variety of substrates such as ions, sugars, lipids, sterols, peptides, proteins, and drugs. The structure of a prokaryotic ABC transporter usually consists of three components; typically two integral membrane proteins each having six transmembrane segments, two peripheral proteins that bind and hydrolyze ATP, and a periplasmic (or lipoprotein) substrate-binding protein. Many of the genes for the three components form operons as in fact observed in many bacterial and archaeal genomes. On the other hand, in a typical eukaryotic ABC transporter, the membrane spanning protein and the ATP-binding protein are fused, forming a multi-domain protein with the membrane-spanning domain (MSD) and the nucleotide-binding domain (NBD).

## Genes
- DEFB1 (106694400): beta-defensin 1 [K23125]
- ABCA1 (102428362): ATP-binding cassette sub-family A member 1 [K05641]
- 102423824: LOW QUALITY PROTEIN: ATP-binding cassette sub-family A member 3-like [K05643]
- ABCA3 (102427998): ATP-binding cassette sub-family A member 3 [K05643]
- 102423522: ATP-binding cassette sub-family A member 3-like [K05643]
- ABCA4 (102432562): LOW QUALITY PROTEIN: retinal-specific ATP-binding cassette transporter [K05644]
- ABCA7 (102436500): LOW QUALITY PROTEIN: ATP-binding cassette sub-family A member 7 [K05645]
- ABCA12 (102439588): ATP-binding cassette sub-family A member 12 [K05646]
- ABCA13 (102417915): LOW QUALITY PROTEIN: ATP-binding cassette sub-family A member 13 [K05647]
- ABCA5 (102428082): ATP-binding cassette sub-family A member 5 isoform X2 [K05648]
- ABCA6 (102428394): ATP-binding cassette sub-family A member 6 [K05649]
- 102421357: ATP-binding cassette sub-family A member 8-like [K05650]
- 102425961: ATP-binding cassette sub-family A member 8-like [K05650]
- ABCA8 (102441023): ATP-binding cassette sub-family A member 8 [K05650]
- ABCA9 (102428719): ATP-binding cassette sub-family A member 9 isoform X1 [K05651]
- TAP1 (102421555): LOW QUALITY PROTEIN: antigen peptide transporter 1 [K05653; EC 7.4.2.14]
- TAP2 (102422762): antigen peptide transporter 2 [K05654; EC 7.4.2.14]
- ABCB8 (102435676): ATP-binding cassette sub-family B member 8, mitochondrial [K05655]
- ABCB9 (102440594): ATP-binding cassette sub-family B member 9 [K05656]
- ABCB10 (102424984): ATP-binding cassette sub-family B member 10, mitochondrial [K05657]
- 102442773: ATP-binding cassette sub-family B member 10, mitochondrial [K05657]
- ABCB1 (102422812): multidrug resistance protein 1 [K05658; EC 7.6.2.2]
- ABCB4 (102429434): phosphatidylcholine translocator ABCB4 [K05659; EC 7.6.2.2]
- ABCB5 (102435905): ATP-binding cassette sub-family B member 5 [K05660]
- ABCB6 (102428832): ATP-binding cassette sub-family B member 6, mitochondrial isoform X4 [K05661]
- ABCB7 (102432260): ATP-binding cassette sub-family B member 7, mitochondrial [K05662]
- ABCB11 (102438358): bile salt export pump isoform X1 [K05664]
- ABCC1 (102430361): multidrug resistance-associated protein 1 [K05665; EC 7.6.2.3]
- ABCC2 (102420653): canalicular multispecific organic anion transporter 1 [K05666]
- ABCC3 (102427804): LOW QUALITY PROTEIN: canalicular multispecific organic anion transporter 2 [K05667]
- ABCC4 (102440285): multidrug resistance-associated protein 4 [K05673]
- ABCC5 (102421631): multidrug resistance-associated protein 5 [K05668]
- ABCC6 (102430674): LOW QUALITY PROTEIN: multidrug resistance-associated protein 6 [K05669]
- ABCC10 (102422411): multidrug resistance-associated protein 7 [K05674]
- ABCC12 (102432501): multidrug resistance-associated protein 9 [K05672]
- CFTR (102419125): cystic fibrosis transmembrane conductance regulator isoform X2 [K05031; EC 5.6.1.6]
- ABCC8 (102433282): LOW QUALITY PROTEIN: ATP-binding cassette sub-family C member 8 [K05032]
- ABCC9 (102437802): ATP-binding cassette sub-family C member 9 isoform X1 [K05033]
- ABCD1 (102425113): LOW QUALITY PROTEIN: ATP-binding cassette sub-family D member 1 [K05675; EC 7.6.2.4]
- ABCD2 (102441183): ATP-binding cassette sub-family D member 2 isoform X1 [K05676; EC 7.6.2.4]
- ABCD3 (102430976): ATP-binding cassette sub-family D member 3 isoform X1 [K05677; EC 7.6.2.4]
- ABCD4 (102424744): LOW QUALITY PROTEIN: ATP-binding cassette sub-family D member 4 [K05678; EC 7.6.2.8]
- ABCG1 (102433227): ATP-binding cassette sub-family G member 1 isoform X3 [K05679]
- 102417789: ATP-binding cassette sub-family G member 2 [K05681]
- 111822977: ATP-binding cassette sub-family G member 2-like [K05681]
- ABCG5 (102440650): ATP-binding cassette sub-family G member 5 [K05683]
- ABCG8 (102440954): ATP-binding cassette sub-family G member 8 isoform X2 [K05684]

## Compounds on the reference map, across all species
Orthophosphate; L-Glutamate; D-Glucose; Heme; Manganese; Glycine; Zinc cation; L-Alanine; L-Lysine; L-Aspartate; Glutathione; Sulfate; L-Arginine; L-Glutamine; L-Serine; Copper; L-Ornithine; L-Phenylalanine; Urea; Nitrite; Sucrose; sn-Glycerol 3-phosphate; D-Fructose; Oligopeptide; Dipeptide; Choline; Glycerol; Biotin; D-Ribose; L-Leucine; Putrescine; L-Histidine; myo-Inositol; N-Acetyl-D-glucosamine; L-Proline; L-Amino acid; D-Mannose; Cobalt ion; D-Xylose; L-Valine; Cellobiose; L-Threonine; Maltose; Adenosine; Lactose; Nitrate; Taurine; Riboflavin; L-Arabinose; HCO3-; Nickel; Inosine; Uridine; Spermidine; Thiosulfate; Deoxyguanosine; D-Galacturonate; Lipopolysaccharide; Thiamine; Xylitol; Guanosine; Mannitol; L-Isoleucine; 5-Aminolevulinate; Pectate; Cytidine; Carnitine; L-Cystine; Raffinose; Erythritol; Deoxyuridine; Deoxyadenosine; Betaine; D-Sorbitol; D-Methionine; Phospholipid; Deoxycytidine; Choline sulfate; Cyclomaltodextrin; alpha,alpha-Trehalose; Orthophosphoric monoester; Hydroxyproline; Inositol 1-phosphate; 4-Trimethylammoniobutanoate; 4-Amino-5-hydroxymethyl-2-methylpyrimidine; Sodium cation; Cyanate; D-Allose; Phthalate; Xylobiose; Bacitracin; Chitobiose; Nopaline; D-Rhamnose; Xanthosine; Lipoprotein; Maltotriose; Maltodextrin; Oleandomycin; Isomaltotriose; Digalacturonate; 2-Aminoethylphosphonate; Galactose oligosaccharide; Methyl beta-D-galactoside; (E)-4-(Trimethylammonio)but-2-enoate; Octopine; Ciprofloxacin; Melibiose; Deoxyinosine; Vitamin B12; Fe(III)hydroxamate; Fe(III)dicitrate; Fe-enterobactin; Molybdate; Norfloxacin; Capsular polysaccharide; Lipo-oligosaccharide; Teichoic acid; Hemine; Sparfloxacin; Moxifloxacin; Polymyxin B; Colistin sulfate; Fe2+; Fe3+; Alkanesulfonate; Coelichelin; AI-2; Mannopine; Nickel(2+); N-Formyl-4-amino-5-aminomethyl-2-methylpyrimidine; alpha-1,5-L-Arabinobiose; alpha-1,5-L-Arabinotriose; alpha-1,5-L-Arabinotetraose; Aldotetraouronic acid; Tungstate; D-Galactofuranose; S-Methyl-L-cysteine; Maltotetraose
